One subsystem of EMBL GEMs Lactobacillus floricola DSM 23037 JCM 16512, a genome-scale metabolic model of Lactobacillus floricola DSM 23037 JCM 16512: 4 reactions and 2 genes.
The model file names no subsystems; reactions are grouped by the subsystem or pathway that their identifiers have in BiGG, VMH, KEGG or MetaCyc, so a group may be only a fragment of its pathway.

1. Nicotinamide ribonucleotide phosphohydrolase, EC 3.1.3.5
   H2O + NMN → Phosphate + N Ribosylnicotinamide C11H15N2O5  (cytosol)
   Genes: WP_056974397.1

2. Purine nucleoside phosphorylase, EC 2.4.2.1
   Phosphate + N Ribosylnicotinamide C11H15N2O5 ⇌ H+ + Nicotinamide + Alpha-D-Ribose 1-phosphate  (cytosol)
   Genes: WP_056974222.1

3. Nucleotide phosphatase, EC 2.4.2.1
   H+ + Nicotinate + Alpha-D-Ribose 1-phosphate → Phosphate + Nicotinate D-ribonucleoside  (cytosol)

4. Nicotinate D-ribonucleotide synthase (ATP), EC 2.7.1.173
   ATP + Nicotinate D-ribonucleoside → ADP + H+ + Nicotinate D-ribonucleotide  (cytosol)
   Genes: WP_056974397.1

Subsystem: NAD Metabolism